One subsystem of pAo_NRRL_3483 (panAsp-GEM), a genome-scale metabolic model of Aspergillus oryzae: 23 reactions and 23 genes.

1. 5-formyltetrahydrofolate cyclo-ligase, EC 6.3.3.2
   ATP + 10-formyltetrahydrofolate + 4 hydrogen → ADP + 5-methyltetrahydrofolate + phosphate  (cytoplasm)
   Genes: cluster_11381

2. GTP cyclohydrolase I, EC 3.5.4.16
   GTP + H2O → 7,8-dihydroneopterin 3'-triphosphate + formate  (cytoplasm)
   Genes: cluster_15055 or cluster_324

3. Alkaline phosphatase, EC 3.1.3.1
   7,8-dihydroneopterin 3'-triphosphate + 3 H2O → 7,8-dihydroneopterin + 3 phosphate  (cytoplasm)
   Genes: cluster_1775 or cluster_4422 or cluster_5115 or cluster_8276

4. Dihydroneopterin aldolase, EC 4.1.2.25
   7,8-dihydroneopterin → 2-amino-6-(hydroxymethyl)-7,8-dihydropteridin-4-ol + glycoaldehyde  (cytoplasm)
   Genes: cluster_9087

5. Dihydroneopterin aldolase, EC 2.7.6.3
   2-amino-6-(hydroxymethyl)-7,8-dihydropteridin-4-ol + ATP → (2-amino-4-hydroxy-7,8-dihydropteridin-6-yl)methyl trihydrogen diphosphate + AMP  (cytoplasm)
   Genes: cluster_9087

6. Dihydroneopterin aldolase, EC 2.5.1.15
   (2-amino-4-hydroxy-7,8-dihydropteridin-6-yl)methyl trihydrogen diphosphate + 4-aminobenzoate → dihydropteroate + diphosphate  (cytoplasm)
   Genes: cluster_9087

7. Folylpolyglutamate synthetase, EC 6.3.2.12
   ATP + dihydropteroate + L-glutamate → ADP + dihydrofolate + phosphate  (cytoplasm)
   Genes: cluster_10127

8. Dihydrofolate reductase, EC 1.5.1.3
   dihydrofolate + NADPH → tetrahydrofolate + NADP(+)  (cytoplasm)
   Genes: cluster_13898

9. Folylpolyglutamate synthetase, EC 6.3.2.17
   ATP + L-glutamate + tetrahydrofolate ⇌ ADP + phosphate + tetrahydrofolyl-(Glu)n  (cytoplasm)
   Genes: cluster_10127 or cluster_1501 or cluster_7716

10. Glycine hydroxymethyltransferase, EC 2.1.2.1
   L-serine + tetrahydrofolate ⇌ glycine + 5,10-methylenetetrahydrofolate + H2O  (cytoplasm)
   Genes: cluster_596

11. Methylenetetrahydrofolate dehydrogenase (NAD), EC 1.5.1.15
   5,10-methylenetetrahydrofolate + NAD(+) → 5,10-methenyltetrahydrofolate + NADH  (cytoplasm)
   Genes: cluster_12582 or cluster_13377

12. Dihydroneopterin aldolase, EC 2.5.1.15
   2-amino-6-(hydroxymethyl)-7,8-dihydropteridin-4-ol + 4-aminobenzoate → dihydropteroate + H2O  (cytoplasm)
   Genes: cluster_9087

13. Dihydrofolate reductase, EC 1.5.1.3
   dihydrofolate + NADPH → NADP(+) + tetrahydrofolate  (mitochondrion)
   Genes: cluster_9201

14. Methylenetetrahydrofolate dehydrogenase (NADP), EC 1.5.1.5
   5,10-methylenetetrahydrofolate + NADP(+) → 5,10-methenyltetrahydrofolate + NADPH  (mitochondrion)
   Genes: cluster_458

15. Methylenetetrahydrofolate dehydrogenase (NADP), EC 6.3.4.3
   ATP + formate + tetrahydrofolate → ADP + 10-formyltetrahydrofolate + phosphate  (mitochondrion)
   Genes: cluster_458

16. Methylenetetrahydrofolate dehydrogenase (NADP), EC 3.5.4.9
   10-formyltetrahydrofolate → H2O + 5,10-methenyltetrahydrofolate  (mitochondrion)
   Genes: cluster_458

17. 5-formyltetrahydrofolate cyclo-ligase, EC 6.3.3.2
   ATP + 10-formyltetrahydrofolate + 4 H(+) → ADP + 5-methyltetrahydrofolate + phosphate  (mitochondrion)
   Genes: cluster_11381

18. Methionyl-tRNA formyltransferase, EC 2.1.2.9
   10-formyltetrahydrofolate + H2O + L-methionyl-tRNA(Met) → N-formylmethionyl-tRNA(fMet) + tetrahydrofolate  (mitochondrion)
   Genes: cluster_12784 or cluster_1555

19. Glycine hydroxymethyltransferase, EC 2.1.2.1
   L-serine + tetrahydrofolate ⇌ glycine + 5,10-methylenetetrahydrofolate + H2O  (mitochondrion)
   Genes: cluster_596

20. Methylenetetrahydrofolate reductase, EC 1.5.1.20
   5,10-methylenetetrahydrofolate + NADPH → 5-methyltetrahydrofolate + NADP(+)  (mitochondrion)
   Genes: cluster_4075 or cluster_5686

21. Para-aminobenzoate synthase, EC 6.3.5.8
   chorismate + L-glutamine → 4-amino-4-deoxychorismate + L-glutamate  (cytoplasm)
   Genes: cluster_3423

22. Aminodeoxychorismate lyase, EC 4.1.3.38
   4-amino-4-deoxychorismate → 4-aminobenzoate + pyruvate  (cytoplasm)

23. Formyltetrahydrofolate deformylase, EC 3.5.1.10
   10-formyltetrahydrofolate + H2O → formate + tetrahydrofolate  (cytoplasm)
   Genes: cluster_13816

Subsystem: Folate biosynthesis